L-leucine biosynthesis in Compostimonas suwonensis

Class: Amino-acid biosynthesis. Proteins placed by automatic annotation (unreviewed entries).

Sub-pathway: L-leucine from 3-methyl-2-oxobutanoate
Step 1 of 4: 2-isopropylmalate synthase (EC 2.3.3.13). Genes: leuA (CLV54_1015, A0A2M9BZ57)
  3-methyl-2-oxobutanoate + acetyl-CoA + H2O = (2S)-2-isopropylmalate + CoA + H(+) [RHEA:21524]
Step 2 of 4: 3-isopropylmalate dehydratase (EC 4.2.1.33). Genes: leuD (CLV54_3247, A0A2M9BBN2), leuC (CLV54_3248, A0A2M9BBP8), leuC (CLV54_1346, A0A2M9C010), leuD (CLV54_1345, A0A2M9C037)
  (2R,3S)-3-isopropylmalate = (2S)-2-isopropylmalate [RHEA:32287]
Step 3 of 4: 3-isopropylmalate dehydrogenase (EC 1.1.1.85). Genes: leuB (CLV54_3386, A0A2M9BBD2)
  (2R,3S)-3-isopropylmalate + NAD(+) = 4-methyl-2-oxopentanoate + CO2 + NADH [RHEA:32271]
Step 4 of 4: branched-chain-amino-acid transaminase (EC 2.6.1.42). Genes: CLV54_3385 (A0A2M9BBC8)
  L-valine + 2-oxoglutarate = 3-methyl-2-oxobutanoate + L-glutamate [RHEA:24813]
  L-isoleucine + 2-oxoglutarate = (S)-3-methyl-2-oxopentanoate + L-glutamate [RHEA:24801]
  L-leucine + 2-oxoglutarate = 4-methyl-2-oxopentanoate + L-glutamate [RHEA:18321]
